Threonine biosynthesis in Pseudanabaena PCC 7367

Genome GCF_000317065.1 (Cyanobacteriota); 2 of 3 orthologous groups present.

- ThrB, Homoserine kinase (COG0083; EC 2.7.1.39): PSE7367_RS11055 (WP_015165433.1, 302 aa)
  L-homoserine + ATP = O-phospho-L-homoserine + ADP + H(+)
- ThrC, Threonine synthase (COG0498; EC 4.2.3.1): PSE7367_RS03515 (WP_015163988.1, 371 aa), PSE7367_RS06025 (WP_015164485.1, 442 aa)
  O-phospho-L-homoserine + H2O = L-threonine + phosphate
Not found in this genome: SrkA (COG2334)
